A KEGG organism pathway
Organism: Aminobacter niigataensis (Prokaryotes > Bacteria > Alphaproteobacteria > Aminobacter)
Projected from a reference pathway through KEGG orthologs, so not all of it need apply to this organism.

Genes:
- AMD1_0220: Endonuclease III [K10773; EC 3.2.2.-, 4.2.99.18]
- AMD1_4506: A/G-specific adenine glycosylase [K03575; EC 3.2.2.31]
- mutM (AMD1_5158): Formamidopyrimidine-DNA glycosylase [K10563; EC 3.2.2.23, 4.2.99.18]
- AMD1_1749: DNA-3-methyladenine glycosylase II [K01247; EC 3.2.2.21]
- tag (AMD1_4645): DNA-3-methyladenine glycosylase 1 [K01246; EC 3.2.2.20]
- AMD1_1918: putative Domain often clustered or fused with uracil-DNA glycosylase / Uracil-DNA glycosylase, family 6 [K21929; EC 3.2.2.27]
- udgb (AMD1_4333): Type-5 uracil-DNA glycosylase [K21929; EC 3.2.2.27]
- AMD1_4370: Type-4 uracil-DNA glycosylase [K21929; EC 3.2.2.27]
- AMD1_1107: Exodeoxyribonuclease III [K01142; EC 3.1.11.2]
- AMD1_1534: Exodeoxyribonuclease III [K01142; EC 3.1.11.2]
- AMD1_3700: Exodeoxyribonuclease III [K01142; EC 3.1.11.2]
- polA (AMD1_0270): DNA polymerase I [K02335; EC 2.7.7.7]
- AMD1_3639: Single-stranded-DNA-specific exonuclease recJ [K07462; EC 3.1.-.-]
- ligA (AMD1_2716): DNA ligase [K01972; EC 6.5.1.2]

This pathway is Base excision repair - Aminobacter niigataensis.
KEGG pathway anj03410
Class: Genetic Information Processing > Replication and repair
